Pathway: Thiamine metabolism - Diaphorobacter aerolatus
KEGG pathway daer00730
Organism: Diaphorobacter aerolatus (Prokaryotes > Bacteria > Betaproteobacteria > Diaphorobacter)
Genes are placed on KEGG's reference pathway by orthology. The organism may not use every step.
Class: Metabolism > Metabolism of cofactors and vitamins

## Thiamine biosynthesis, prokaryotes, AIR (+ DXP/glycine) => TMP/TPP (module M00895, partly present)
1. Sulfur-carrier protein => Adenylyl-[sulfur-carrier protein]. Reaction R07459. No gene is listed for this step.
2. Adenylyl-[sulfur-carrier protein] => Thiocarboxy-[sulfur-carrier protein]. Reaction R07461. No gene is listed for this step.
3. New starting compound: Glycine => Iminoglycine. Glycine + Oxygen <=> Iminoglycine + Hydrogen peroxide (R07463, EC 1.4.3.19). Catalysed by glycine oxidase: thiO (H9K75_02560).
4. 1-Deoxy-D-xylulose 5-phosphate + Iminoglycine + Thiocarboxy-[sulfur-carrier protein] => 2-[(2R,5Z)-2-Carboxy-4-methylthiazol-5(2H)-ylidene]ethyl phosphate. Reaction R10247. No gene is listed for this step.
5. 2-[(2R,5Z)-2-Carboxy-4-methylthiazol-5(2H)-ylidene]ethyl phosphate => 2-(2-Carboxy-4-methylthiazol-5-yl)ethyl phosphate. Reaction R09977. No gene is listed for this step.
6. New starting compound: Aminoimidazole ribotide => 4-Amino-2-methyl-5-(phosphooxymethyl)pyrimidine. Aminoimidazole ribotide + S-Adenosyl-L-methionine <=> 4-Amino-2-methyl-5-(phosphooxymethyl)pyrimidine + 5'-Deoxyadenosine + L-Methionine + Formate + CO (R03472, EC 4.1.99.17). Catalysed by phosphomethylpyrimidine synthase: thiC (H9K75_16355).
7. 4-Amino-2-methyl-5-(phosphooxymethyl)pyrimidine => 4-Amino-5-hydroxymethyl-2-methylpyrimidine diphosphate. ATP + 4-Amino-2-methyl-5-(phosphooxymethyl)pyrimidine <=> ADP + 4-Amino-5-hydroxymethyl-2-methylpyrimidine diphosphate (R04509, EC 2.7.4.7). Catalysed by hydroxymethylpyrimidine/phosphomethylpyrimidine kinase: thiD (H9K75_02555), H9K75_16705.
8. 4-Amino-5-hydroxymethyl-2-methylpyrimidine diphosphate + 2-(2-Carboxy-4-methylthiazol-5-yl)ethyl phosphate => Thiamin monophosphate. 4-Amino-5-hydroxymethyl-2-methylpyrimidine diphosphate + 2-(2-Carboxy-4-methylthiazol-5-yl)ethyl phosphate <=> Thiamin monophosphate + Diphosphate + CO2 (R10712, EC 2.5.1.3). Catalysed by thiamine-phosphate pyrophosphorylase: H9K75_02575.
9. Thiamin monophosphate => Thiamin diphosphate. ATP + Thiamin monophosphate <=> ADP + Thiamin diphosphate (R00617, EC 2.7.4.16). Catalysed by thiamine-monophosphate kinase: thiL (H9K75_10980).

## Thiamine salvage pathway, HMP/HET => TMP (module M00899, partly present)
1. 5-(2-Hydroxyethyl)-4-methylthiazole => 4-Methyl-5-(2-phosphooxyethyl)thiazole. Reaction R04448. No gene is listed for this step.
2. New starting compound: 4-Amino-5-hydroxymethyl-2-methylpyrimidine => 4-Amino-2-methyl-5-(phosphooxymethyl)pyrimidine. ATP + 4-Amino-5-hydroxymethyl-2-methylpyrimidine <=> ADP + 4-Amino-2-methyl-5-(phosphooxymethyl)pyrimidine (R03471, EC 2.7.1.49). Catalysed by hydroxymethylpyrimidine/phosphomethylpyrimidine kinase: thiD, H9K75_16705.
3. 4-Amino-2-methyl-5-(phosphooxymethyl)pyrimidine => 4-Amino-5-hydroxymethyl-2-methylpyrimidine diphosphate. Reaction R04509 (thiD, H9K75_16705), as in step 7 of module M00895.
4. 4-Amino-5-hydroxymethyl-2-methylpyrimidine diphosphate + 4-Methyl-5-(2-phosphooxyethyl)thiazole => Thiamin monophosphate. 4-Amino-5-hydroxymethyl-2-methylpyrimidine diphosphate + 4-Methyl-5-(2-phosphooxyethyl)thiazole <=> Diphosphate + Thiamin monophosphate (R03223, EC 2.5.1.3). Catalysed by thiamine-phosphate pyrophosphorylase: H9K75_02575.

## Further reactions
  Thiamin monophosphate => Thiamine. Thiamin monophosphate + H2O <=> Thiamine + Orthophosphate (R02135, EC 3.1.3.1, 3.1.3.100). Catalysed by alkaline phosphatase: H9K75_08095, H9K75_08100; ribosome biogenesis GTPase / thiamine phosphate phosphatase: rsgA (H9K75_07545).
  Thiamin diphosphate => Thiamin monophosphate. Thiamin diphosphate + H2O <=> Thiamin monophosphate + Orthophosphate (R00615, EC 3.6.1.-). Catalysed by ribosome biogenesis GTPase / thiamine phosphate phosphatase: rsgA.
  Thiamin diphosphate => Thiamin triphosphate. Thiamin diphosphate + ADP <=> Thiamin triphosphate + AMP (R11319, EC 2.7.4.3). Catalysed by adenylate kinase: adk (H9K75_00145), H9K75_21230.
  D-Glyceraldehyde 3-phosphate + Pyruvate => 1-Deoxy-D-xylulose 5-phosphate. Pyruvate + D-Glyceraldehyde 3-phosphate <=> 1-Deoxy-D-xylulose 5-phosphate + CO2 (R05636, EC 2.2.1.7). Catalysed by 1-deoxy-D-xylulose-5-phosphate synthase: dxs (H9K75_06740).
  [Enzyme]-cysteine + L-Cysteine => [Enzyme]-S-sulfanylcysteine. [Enzyme]-cysteine + L-Cysteine <=> [Enzyme]-S-sulfanylcysteine + L-Alanine (R07460, EC 2.8.1.7). Catalysed by cysteine desulfurase: H9K75_00590, H9K75_22145.
